C4 photosynthetic carbon assimilation cycle, PEPCK type in Paragemmobacter aquarius
Subsystem of Gemmobacter-aquarius (paromita98/RECONSTRUCTION-OF-GENOME-SCALE-METABOLIC-MODEL), a genome-scale metabolic model of Paragemmobacter aquarius. It holds 14 reactions and 9 genes.

1. carbonate hydro-lyase (carbon-dioxide-forming), EC 4.2.1.1
   H+ + H2CO3 <-> H2O + CO2  (cytosol)
   Genes: NZ_CP028918_1_1196366_1197541 and NZ_CP028918_1_1203695_1204690

2. (S)-Malate:NADP+ oxidoreductase(oxaloacetate-decarboxylating), EC 1.1.1.40
   NADP + L-Malate -> CO2 + Pyruvate + NADPH  (cytosol)
   Genes: NZ_CP028918_1_2770679_2771884

3. ATP:pyruvate,phosphate phosphotransferase, EC 2.7.9.1
   Phosphate + Pyruvate + ATP -> PPi + 2 H+ + AMP + Phosphoenolpyruvate  (cytosol)
   Genes: NZ_CP028918_1_2365283_2363028

4. ATP:oxaloacetate carboxy-lyase (transphosphorylating;phosphoenolpyruvate-forming), EC 4.1.1.49
   ATP + Oxaloacetate <-> CO2 + ADP + Phosphoenolpyruvate  (cytosol)
   Genes: NZ_CP028918_1_367660_366131

5. phosphate:oxaloacetate carboxy-lyase (adding phosphate;phosphoenolpyruvate-forming), EC 4.1.1.31
   H2O + CO2 + Phosphoenolpyruvate -> Phosphate + H+ + Oxaloacetate  (cytosol)

6. oxaloacetate carboxy-lyase (pyruvate-forming), EC 1.1.1.40
   H+ + Oxaloacetate -> CO2 + Pyruvate  (cytosol)
   Genes: NZ_CP028918_1_889833_886393 or NZ_CP028918_1_2770679_2771884

7. (S)-Malate:NADP+ oxidoreductase, EC 1.1.1.82
   NADP + L-Malate <-> H+ + NADPH + Oxaloacetate  (cytosol)

8. L-Aspartate:2-oxoglutarate aminotransferase, EC 2.6.1.1
   2-Oxoglutarate + L-Aspartate <-> L-Glutamate + Oxaloacetate  (cytosol)
   Genes: NZ_CP028918_1_2445599_2446780 or NZ_CP028918_1_351560_352732

9. L-Phenylalanine:2-oxoglutarate aminotransferase, EC 2.6.1.1, 2.6.1.57, 2.6.1.27
   2-Oxoglutarate + L-Phenylalanine <-> L-Glutamate + Phenylpyruvate  (cytosol)
   Genes: NZ_CP028918_1_2445599_2446780 or NZ_CP028918_1_351560_352732

10. L-Tyrosine:2-oxoglutarate aminotransferase, EC 2.6.1.1
   2-Oxoglutarate + L-Tyrosine <-> L-Glutamate + p-hydroxyphenylpyruvate  (cytosol)
   Genes: NZ_CP028918_1_2445599_2446780 or NZ_CP028918_1_351560_352732

11. L-Cysteine:2-oxoglutarate aminotransferase, EC 2.6.1.1
   2-Oxoglutarate + L-Cysteine <-> L-Glutamate + Mercaptopyruvate  (cytosol)
   Genes: NZ_CP028918_1_2445599_2446780 or NZ_CP028918_1_351560_352732

12. L-Cysteate:2-oxoglutarate aminotransferase, EC 2.6.1.1
   2-Oxoglutarate + L-Cysteate <-> L-Glutamate + 3-Sulfopyruvate  (cytosol)
   Genes: NZ_CP028918_1_2445599_2446780 or NZ_CP028918_1_351560_352732

13. 3-Sulfino-L-alanine:2-oxoglutarate aminotransferase, EC 2.6.1.1
   2-Oxoglutarate + 3-Sulfinoalanine <-> L-Glutamate + 3-Sulfinopyruvate  (cytosol)
   Genes: NZ_CP028918_1_2445599_2446780 or NZ_CP028918_1_351560_352732

14. L-erythro-4-Hydroxyglutamate:2-oxoglutarate aminotransferase, EC 2.6.1.1
   2-Oxoglutarate + (2S,4R)-2-amino-4-hydroxypentanedioate <-> L-Glutamate + (2R)-2-hydroxy-4-oxopentanedioate  (cytosol)
   Genes: NZ_CP028918_1_2445599_2446780 or NZ_CP028918_1_2468764_2468006 or NZ_CP028918_1_351560_352732